CMP-3-deoxy-D-manno-octulosonate biosynthesis in Rhizosphaericola mali

Class: Nucleotide-sugar biosynthesis. Proteins placed by automatic annotation (unreviewed entries).

Sub-pathway: CMP-3-deoxy-D-manno-octulosonate from 3-deoxy-D-manno-octulosonate and CTP
Step 1 of 1: 3-deoxy-manno-octulosonate cytidylyltransferase (EC 2.7.7.38). Genes: kdsB (E0W69_002330, A0A5P2G146)
  3-deoxy-alpha-D-manno-oct-2-ulosonate + CTP = CMP-3-deoxy-beta-D-manno-octulosonate + diphosphate [RHEA:23448]
